Pathway: DNA replication - Weeksella virosa
KEGG pathway wvi03030
Organism: Weeksella virosa (Prokaryotes > Bacteria > Bacteroidota > Weeksella)
Genes are placed on KEGG's reference pathway by orthology. The organism may not use every step.
Class: Genetic Information Processing > Replication and repair

A complex network of interacting proteins and enzymes is required for DNA replication. Generally, DNA replication follows a multistep enzymatic pathway. At the DNA replication fork, a DNA helicase (DnaB or MCM complex) precedes the DNA synthetic machinery and unwinds the duplex parental DNA in cooperation with the SSB or RPA. On the leading strand, replication occurs continuously in a 5 to 3 direction, whereas on the lagging strand, DNA replication occurs discontinuously by synthesis and joining of short Okazaki fragments. In prokaryotes, the leading strand replication apparatus consists of a DNA polymerase (pol III core), a sliding clamp (beta), and a clamp loader (gamma delta complex). The DNA primase (DnaG) is needed to form RNA primers. Normally, during replication of the lagging-strand DNA template, an RNA primer is removed either by an RNase H or by the 5 to 3 exonuclease activity of DNA pol I, and the DNA ligase joins the Okazaki fragments. In eukaryotes, three DNA polymerases (alpha, delta, and epsilon) have been identified. DNA primase forms a permanent complex with DNA polymerase alpha. PCNA and RFC function as a clamp and a clamp loader. FEN 1 and RNase H1 remove the RNA from the Okazaki fragments and DNA ligase I joins the DNA.

Genes:
  Weevi_0180: DNA polymerase III, epsilon subunit [K02342; EC 2.7.7.7]
  Weevi_1435: DNA polymerase III, epsilon subunit [K02342; EC 2.7.7.7]
  Weevi_1890: DNA polymerase III, epsilon subunit [K02342; EC 2.7.7.7]
  Weevi_1331: DNA polymerase III, alpha subunit [K02337; EC 2.7.7.7]
  Weevi_0757: DNA polymerase III, subunits gamma and tau [K02343; EC 2.7.7.7]
  Weevi_1046: DNA polymerase III gamma/tau subunits-like protein [K02341; EC 2.7.7.7]
  Weevi_1989: DNA polymerase III, delta subunit [K02340; EC 2.7.7.7]
  Weevi_0411: DNA polymerase III, beta subunit [K02338; EC 2.7.7.7]
  Weevi_1940: replicative DNA helicase [K02314; EC 5.6.2.3]
  Weevi_1972: DNA primase [K02316; EC 2.7.7.101]
  Weevi_0864: TOPRIM domain-containing protein [K02316; EC 2.7.7.101]
  Weevi_0007: single-strand binding protein [K03111]
  Weevi_1160: single-strand binding protein [K03111]
  Weevi_0851: Ribonuclease H [K03469; EC 3.1.26.4]
  Weevi_0526: Ribonuclease H [K03470; EC 3.1.26.4]
  Weevi_1229: DNA polymerase I [K02335; EC 2.7.7.7]
  Weevi_1932: DNA ligase [K01972; EC 6.5.1.2]
